# Carbapenem biosynthesis - Mycolicibacterium doricum
KEGG pathway mdr00332
Organism: Mycolicibacterium doricum (Prokaryotes > Bacteria > Actinomycetota > Mycolicibacterium)
Derived from the reference map by orthology, which does not show that the pathway is active here.
Class: Metabolism > Biosynthesis of other secondary metabolites

Carbapenems are broad-spectrum beta-lactam antibiotics, which are often considered as the antibiotics of last resort. A naturally occurring carbapenem, thienamycin, was first discovered in Streptomyces cattleya. This diagram shows how a simple carbapenem, carbapenem-3-carboxylate, is synthesized from malonyl-CoA and pyrroline-5-carboxylate. For structurally complex carbapenems, such as thienamycin, olivanic acid, epi-thienamycin and carbapenems of the OA-6129 group, uncertainty remains about the mechanism and timing for the inversion of the C-5 carbapenam bridgehead, the desaturation of the C-2/C-3 bond and the attachment of the C-2 and C-6 side chains.

## Reactions
* L-Glutamate => L-Glutamyl 5-phosphate. ATP + L-Glutamate <=> ADP + L-Glutamyl 5-phosphate (R00239, EC 2.7.2.11). Catalysed by glutamate 5-kinase: proB (MDOR_26100).
* L-Glutamyl 5-phosphate => L-Glutamate 5-semialdehyde. L-Glutamate 5-semialdehyde + Orthophosphate + NADP+ <=> L-Glutamyl 5-phosphate + NADPH + H+ (R03313, EC 1.2.1.41). Catalysed by glutamate-5-semialdehyde dehydrogenase: proA (MDOR_26030).
